Organism: Brucella gallinifaecis. Proteins placed by automatic annotation (unreviewed entries).

Member: thymidylate synthase (EC 2.1.1.45). Genes: thyA (FHY56_03970, A0A502BS42)
  dUMP + (6R)-5,10-methylene-5,6,7,8-tetrahydrofolate = 7,8-dihydrofolate + dTMP [RHEA:12104]

Pathway: dTTP biosynthesis (pyrimidine metabolism) in Brucella gallinifaecis.
